Organism: Brachionus calyciflorus. Proteins placed by automatic annotation (unreviewed entries).

Sub-pathway: (S)-3-hydroxy-3-methylglutaryl-CoA from 3-isovaleryl-CoA
Step 1 of 3: isovaleryl-CoA dehydrogenase (EC 1.3.8.4); short-chain acyl-CoA dehydrogenase (EC 1.3.8.1). Genes: OXX778_LOCUS12458 (A0A814B690)
  3-methylbutanoyl-CoA + oxidized [electron-transfer flavoprotein] + H(+) = 3-methylbut-2-enoyl-CoA + reduced [electron-transfer flavoprotein] [RHEA:12276]
  hexanoyl-CoA + oxidized [electron-transfer flavoprotein] + H(+) = (2E)-hexenoyl-CoA + reduced [electron-transfer flavoprotein] [RHEA:43464]
  pentanoyl-CoA + oxidized [electron-transfer flavoprotein] + H(+) = (2E)-pentenoyl-CoA + reduced [electron-transfer flavoprotein] [RHEA:43456]
  butanoyl-CoA + oxidized [electron-transfer flavoprotein] + H(+) = (2E)-butenoyl-CoA + reduced [electron-transfer flavoprotein] [RHEA:24004]
Step 2 of 3: methylcrotonoyl-CoA carboxylase (EC 6.4.1.4). Genes: OXX778_LOCUS7444 (A0A813TX29)
  3-methylbut-2-enoyl-CoA + hydrogencarbonate + ATP = 3-methyl-(2E)-glutaconyl-CoA + ADP + phosphate + H(+) [RHEA:13589]

Pathway: L-leucine degradation (amino-acid degradation) in Brachionus calyciflorus.
